A KEGG organism pathway
Organism: Pseudomonas sessilinigenes (Prokaryotes > Bacteria > other Gammaproteobacteria > Pseudomonas)
Projected from a reference pathway through KEGG orthologs, so not all of it need apply to this organism.

## Reaction sequence 1 (genes listed for only part of it)
1) Triacylglycerol => 1,2-Diacyl-sn-glycerol. Triacylglycerol + H2O <=> 1,2-Diacyl-sn-glycerol + Fatty acid (R02250, EC 3.1.1.3). Catalysed by triacylglycerol lipase: C4K39_0612.
2) 1,2-Diacyl-sn-glycerol => 1-Acylglycerol. 1,2-Diacyl-sn-glycerol + H2O <=> 1-Acylglycerol + Fatty acid (R02687, EC 3.1.1.3). Catalysed by triacylglycerol lipase: C4K39_0612.
3) 1-Acylglycerol => Glycerol. Reaction R01351. No gene is listed for this step.

## Further reactions
  sn-Glycerol 3-phosphate => 1-Acyl-sn-glycerol 3-phosphate. sn-Glycerol 3-phosphate + Acyl-CoA <=> 1-Acyl-sn-glycerol 3-phosphate + CoA (R00851, EC 2.3.1.15). Catalysed by glycerol-3-phosphate O-acyltransferase: C4K39_1164.
  1-Acyl-sn-glycerol 3-phosphate => Phosphatidate. Phosphatidate + CoA <=> 1-Acyl-sn-glycerol 3-phosphate + Acyl-CoA (R02241, EC 2.3.1.51). Catalysed by 1-acyl-sn-glycerol-3-phosphate acyltransferase: C4K39_0013, C4K39_1914.
  Glycerol => sn-Glycerol 3-phosphate. ATP + Glycerol <=> ADP + sn-Glycerol 3-phosphate (R00847, EC 2.7.1.30). Catalysed by glycerol kinase: C4K39_4758.
  Acyl phosphate + sn-Glycerol 3-phosphate => 1-Acyl-sn-glycerol 3-phosphate. Acyl phosphate + sn-Glycerol 3-phosphate <=> 1-Acyl-sn-glycerol 3-phosphate + Orthophosphate (R12241, EC 2.3.1.275). Catalysed by acyl phosphate:glycerol-3-phosphate acyltransferase: C4K39_4014.
  1,2-Diacyl-sn-glycerol => Phosphatidate. ATP + 1,2-Diacyl-sn-glycerol <=> ADP + Phosphatidate (R02240, EC 2.7.1.107). Catalysed by diacylglycerol kinase (ATP): C4K39_1300.
  D-Glyceraldehyde <=> D-Glycerate. D-Glyceraldehyde + NAD+ + H2O <=> D-Glycerate + NADH + H+ (R01752, EC 1.2.1.3). Catalysed by aldehyde dehydrogenase (NAD+): C4K39_3057, C4K39_5002, C4K39_5611.
  D-Glycerate => 2-Phospho-D-glycerate. D-Glycerate + ATP <=> 2-Phospho-D-glycerate + ADP (R08572, EC 2.7.1.165). Catalysed by glycerate 2-kinase: C4K39_5348; glycerate 2-kinase: C4K39_1770.
  Glycerol <=> D-Glyceraldehyde. Glycerol + NADP+ <=> D-Glyceraldehyde + NADPH + H+ (R01041, EC 1.1.1.2). Catalysed by alcohol dehydrogenase (NADP+): C4K39_1893.
  Acyl-[acyl-carrier protein] => Acyl phosphate. Acyl-[acyl-carrier protein] + Orthophosphate <=> Acyl phosphate + Acyl-carrier protein (R12240, EC 2.3.1.274). Catalysed by phosphate acyltransferase: C4K39_1870.

## Compounds on the reference map, across all species
UDP-glucose; Acyl-CoA; sn-Glycerol 3-phosphate; D-Glucose 1-phosphate; Glycerone phosphate; Glycerol; Fatty acid; Acyl-[acyl-carrier protein]; Glycerone; 3-Phospho-D-glycerate; D-Glycerate; Phosphatidate; Triacylglycerol; D-Glyceraldehyde; 2-Phospho-D-glycerate; 1,2-Diacyl-sn-glycerol; 1-Acyl-sn-glycerol 3-phosphate; 3-Hydroxypropanal; 1-Acylglycerol; Acyl phosphate; Propane-1,3-diol; 1,2-Diacyl-3-beta-D-galactosyl-sn-glycerol; 3-D-Glucosyl-1,2-diacylglycerol; 2-Acyl-3-O-(beta-D-galactosyl)-sn-glycerol; 1,2-Diacyl-3-[3-(alpha-D-N-acetylneuraminyl)-beta-D-galactosyl]-sn-glycerol; 3-beta-D-Galactosyl-sn-glycerol; Digalactosyl-diacylglycerol; Acyl1-monogalactosyl-diacylglycerol; Diglucosyldiacylglycerol; Glycerophosphoglycoglycerolipid; Lipoteichoic acid; 1,2-Diacyl-3-alpha-D-glucosyl-sn-glycerol; alpha-Kojibiosyldiacylglycerol; UDP-6-sulfoquinovose; Sulfoquinovosyldiacylglycerol; Glycerophosphoglycoglycerolipid; Lipoteichoic acid; 1,2-Diacyl-3-O-[beta-D-galactosyl-(1->6)-beta-D-galactosyl]-sn-glycerol

The pathway described above: Glycerolipid metabolism - Pseudomonas sessilinigenes
KEGG pathway psep00561
Class: Metabolism > Lipid metabolism

## Related pathways
  Glycolysis / Gluconeogenesis; Fatty acid degradation; Glycerophospholipid metabolism
